MapMan bin: Enzyme classification > EC_2 transferases > EC_2.5 transferase transferring alkyl or aryl group, other than methyl group
Species: Daucus carota
Database: MapMan bin assignment (PLAZA 5.0)
Identifier: 50.2.5
Parent bin: Enzyme classification > EC_2 transferases

Genes assigned to this bin (8):
- DCAR_005355
- DCAR_007441
- DCAR_012174
- DCAR_013144
- DCAR_013498
- DCAR_024141
- DCAR_027516
- DCAR_031094
